One subsystem of phaeogem Halopteris paniculata, a genome-scale metabolic model of Halopteris paniculata: 3 reactions and 6 genes.

- a CDP-diacylglycerol + sn-glycerol 3-phosphate → CMP + a phosphatidylglycerophosphate + H+ in the cytosol. 3-phosphatidyl-1'-glycerol-3'-phosphate synthase, encoded by (H_paniculata_contig9081_16916_1) or (H_paniculata_contig4998_12213_1).
- a phosphatidylglycerophosphate + H2O → a phosphatidylglycerol + phosphate in the cytosol. PGP phosphatase, encoded by (H_paniculata_contig4261_10892_1) or (H_paniculata_contig9091_16925_1) or (H_paniculata_contig2582_7043_1).
- a CDP-diacylglycerol + a phosphatidylglycerol → H+ + a cardiolipin + CMP in the cytosol. RXN-8141, encoded by H_paniculata_contig61902_13919_1.

Subsystem: cardiolipin biosynthesis II